Organism: Mus musculus (translated from human by orthology)
Evidence: text mining, prediction, high-throughput screens or automatic expansion of pathway diagrams; not curated as such by hand

Text-mined or predicted regulation:
Hif1a (Hypoxia-inducible factor 1-alpha) regulates transcription of [this gene product] [HTRIdb, PAZAR, DoRothEA confidence D; PMID 19828020]
Transcription factors without a cited paper, each regulates transcription of [this gene product]: Cebpa, Ctcf, E2f4, Egr1, Fos, Foxa1, Gata2, Gata3, Hnf4a, Sox2, Stat1, Tfap2c [PAZAR, DoRothEA confidence D]; Cebpg, Rfx5 [ReMap, DoRothEA confidence D]; Jund [ENCODE-proximal]

Target: Shc4
Identifier: Q6S5L9
Protein name: SHC-transforming protein 4